A KEGG organism pathway
Organism: Mycetomoellerius zeteki (Eukaryotes > Animals > Insects > Hymenoptera)
Derived from the reference map by orthology, which does not show that the pathway is active here.
Only part of this genome's gene assignments is listed here.

## Genes
fab1 (108723907): 1-phosphatidylinositol-3-phosphate 5-kinase [K00921; EC 2.7.1.150]
Ppt1 (108721034): palmitoyl-protein thioesterase [K01074; EC 3.1.2.22]
Ppt2 (108724809): palmitoyl-protein thioesterase [K01074; EC 3.1.2.22]
Ids (108721965): iduronate 2-sulfatase [K01136; EC 3.1.6.13]
108724863: N-acetylglucosamine-6-sulfatase [K01137; EC 3.1.6.14]
DNaseII (108720960): deoxyribonuclease II [K01158; EC 3.1.22.1]
beta-Man (108727987): beta-mannosidase [K01192; EC 3.2.1.25]
108724803: beta-glucuronidase [K01195; EC 3.2.1.31]
108722448: hyaluronoglucosaminidase [K01197; EC 3.2.1.35]
108726694: alpha-N-acetylgalactosaminidase [K01204; EC 3.2.1.49]
Naglu (108721410): alpha-N-acetylglucosaminidase [K01205; EC 3.2.1.50]
CtsL1 (108721562): cathepsin L [K01365; EC 3.4.22.15]
cathD (108720430): cathepsin D [K01379; EC 3.4.23.5]
108729624: N4-(beta-N-acetylglucosaminyl)-L-asparaginase [K01444; EC 3.5.1.26]
Sgsh (108721812): N-sulfoglucosamine sulfohydrolase [K01565; EC 3.10.1.1]
VhaSFD (108731786): V-type H+-transporting ATPase subunit H [K02144]
108720612: V-type H+-transporting ATPase subunit A [K02145; EC 7.1.2.2]
VhaAC39-1 (108725836): V-type H+-transporting ATPase subunit d [K02146]
Vha55 (108728650): V-type H+-transporting ATPase subunit B [K02147]
Vha44 (108730512): V-type H+-transporting ATPase subunit C [K02148]
Vha36-1 (108722198): V-type H+-transporting ATPase subunit D [K02149]
108726671: V-type H+-transporting ATPase subunit D [K02149]
Vha26 (108728427): V-type H+-transporting ATPase subunit E [K02150]
Vha14-1 (108729762): V-type H+-transporting ATPase subunit F [K02151]
Vha13 (108727577): V-type H+-transporting ATPase subunit G [K02152]
108722590: V-type H+-transporting ATPase subunit e [K02153]
Vha100-2 (108724593): V-type H+-transporting ATPase subunit a [K02154]
Vha100-1 (108729767): V-type H+-transporting ATPase subunit a [K02154]
Vha16 (108730218): V-type H+-transporting ATPase 16kDa proteolipid subunit [K02155]
108723249: V-type H+-transporting ATPase 21kDa proteolipid subunit [K03661]
108729130: V-type H+-transporting ATPase S1 subunit [K03662]
Lamtor3 (108723486): ragulator complex protein LAMTOR3 [K04370]
Chc (108732149): clathrin heavy chain [K04646]
ClC-b (108731403): chloride channel 7 [K05016]
108731573: lysophospholipase III [K06129; EC 3.1.1.5]
108724531: CD63 antigen [K06497]
Lamp1 (108721164): lysosomal-associated membrane protein 1/2 [K06528]
Lerp (108731118): insulin-like growth factor 2 receptor [K06564]
Tor (108728905): serine/threonine-protein kinase mTOR [K07203; EC 2.7.11.1]
raptor (108721793): regulatory associated protein of mTOR [K07204]
Rab7 (108722788): Ras-related protein Rab-7A [K07897; EC 3.6.5.2]
Arl8 (108730717): ADP-ribosylation factor-like protein 8 [K07955]
Gnptab (108730296): UDP-N-acetylglucosamine-lysosomal-enzyme [K08239; EC 2.7.8.17]
Lst8 (108726331): target of rapamycin complex subunit LST8 [K08266]
Blos4 (108724762): biogenesis of lysosome-related organelles complex 1 subunit 4 [K08366]
Syx17 (108731223): syntaxin 17 [K08491]
Snap29 (108728346): synaptosomal-associated protein 29 [K08509]
108725250: vesicle-associated membrane protein 7 [K08515]
Mitf (108730718): (RefSeq) LOW QUALITY PROTEIN: transcription factor Mitf [K09455]
108721608: cation-dependent mannose-6-phosphate receptor [K10089]
AP-2alpha (108723986): AP-2 complex subunit alpha [K11824]
AP-2mu (108728731): AP-2 complex subunit mu-1 [K11826]
AP-2sigma (108729502): AP-2 complex subunit sigma-1 [K11827]
Picot (108723573): putative inorganic phosphate cotransporter isoform X1 [K12301]
Cln7 (108720585): MFS transporter, DHA1 family, ceroid-lipofuscinosis neuronal protein 7 [K12307]
108721600: beta-galactosidase [K12309; EC 3.2.1.23]
LManII (108721664): lysosomal alpha-mannosidase [K12311; EC 3.2.1.24]
108724434: lysosomal alpha-glucosidase [K12316; EC 3.2.1.20]
108725735: sphingomyelin phosphodiesterase [K12350; EC 3.1.4.12]
Hexo1 (108730120): hexosaminidase [K12373; EC 3.2.1.52]
108720325: saposin [K12382]
Ctns (108721039): cystinosin [K12386]
Cln3 (108724969): battenin [K12389]
AP-1gamma (108721149): AP-1 complex subunit gamma-1 [K12391]
AP-1-2beta (108721277): AP-1 complex subunit beta-1 [K12392]
AP-1mu (108730542): AP-1 complex subunit mu [K12393]
AP-1sigma (108731124): AP-1 complex subunit sigma 1/2 [K12394]
garnet (108720802): AP-3 complex subunit delta [K12396]
rb (108726715): AP-3 complex subunit beta [K12397]
or (108721324): AP-3 complex subunit sigma [K12399]
Gga (108726591): ADP-ribosylation factor-binding protein GGA [K12404]
108722216: protein NPC2 homolog [K13443]
108724668: lysosomal acid phosphatase [K14410; EC 3.1.3.2]
108725953: solute carrier family 38 (sodium-coupled neutral amino acid transporter), member 9 [K14995]
Ent1 (108727571): solute carrier family 29 (equilibrative nucleoside transporter), member 1/2/3 [K15014]
PRAS40 (108727002): proline-rich AKT1 substrate 1 [K16184]
RagA-B (108722583): Ras-related GTP-binding protein A/B [K16185]
RagC-D (108723741): Ras-related GTP-binding protein C/D [K16186]
Blos2 (108725341): (RefSeq) biogenesis of lysosome-related organelles complex 1 subunit 2 [K16750]
Tpcn1 (108726716): two pore calcium channel protein 1 [K16896]
Vps26 (108722628): vacuolar protein sorting-associated protein 26A/B [K18466]
Vps29 (108726668): vacuolar protein sorting-associated protein 29 [K18467]
108731285: vacuolar protein sorting-associated protein 35 [K18468]
SPG11 (108728659): spatacsin [K19026]
Sptz (108724272): zinc finger FYVE domain-containing protein 26 [K19027]
108724356: lipopolysaccharide-induced tumor necrosis factor-alpha factor homolog [K19363]
108722932: vacuolar protein sorting-associated protein 13A/C [K19525]
Snapin (108729417): SNARE-associated protein Snapin [K20002]
108724012: oxysterol-binding protein-related protein 1/2 [K20174]
Vps11 (108721766): vacuolar protein sorting-associated protein 11 [K20179]
Vps16A (108729697): vacuolar protein sorting-associated protein 16 [K20180]
dor (108729662): vacuolar protein sorting-associated protein 18 [K20181]
108724833: vacuolar protein sorting-associated protein 33A [K20182]
car (108724837): vacuolar protein sorting-associated protein 33A [K20182]
Vps39 (108723712): Vam6/Vps39-like protein vacuolar protein sorting-associated protein 39 [K20183]
lt (108730047): vacuolar protein sorting-associated protein 41 [K20184]
Blos1 (108727974): biogenesis of lysosome-related organelles complex 1 subunit 1 [K20185]
Pldn (108728224): biogenesis of lysosome-related organelles complex 1 subunit 6 [K20188]
Dysb (108723315): dysbindin [K20189]
Lamtor1 (108722253): ragulator complex protein LAMTOR1 [K20397]
Lamtor2 (108726288): ragulator complex protein LAMTOR2 [K20398]
Lamtor4 (108729079): ragulator complex protein LAMTOR4 [K20399]
Tti1 (108725869): (RefSeq) TELO2-interacting protein 1 homolog [K20403]
Osbp (108728613): oxysterol-binding protein 1 [K20456]
108723406: KxDL motif-containing protein 1 [K20818]
BORCS5 (108724207): BLOC-1 related complex subunit 5 [K20819]
BORCS6 (108723502): BLOC-1 related complex subunit 6 [K20820]
BORCS7 (108720734): BLOC-1 related complex subunit 7 [K20821]
108726909: BLOC-1 related complex subunit 8 [K20822]
Mvl (108724666): natural resistance-associated macrophage protein 2 [K21398]
FIG4 (108727432): phosphatidylinositol 3,5-bisphosphate 5-phosphatase [K22913; EC 3.1.3.-]
Plekhm1 (108728552): pleckstrin homology domain-containing family M member 1 [K23282]
Rbcn-3A (108730224): rabconnectin-3a [K24155]
rogdi (108720943): protein rogdi [K24628]
Rbcn-3B (108727203): rabconnectin-3b [K24738]
mtd (108723197): nuclear receptor coactivator 7 [K25442]
anchor (108731752): lysosomal cholesterol signaling protein [K28455]

The pathway described above: Lysosome - Mycetomoellerius zeteki
KEGG pathway mzt04142
Class: Cellular Processes > Transport and catabolism
